Pyrroloquinoline quinone biosynthesis in Pseudorhodoplanes sinuspersici

Class: Cofactor biosynthesis. Proteins placed by automatic annotation (unreviewed entries).

Member: pyrroloquinoline-quinone synthase (EC 1.3.3.11). Genes: pqqC (CAK95_16050, A0A1W7A071)
  6-(2-amino-2-carboxyethyl)-7,8-dioxo-1,2,3,4,7,8-hexahydroquinoline-2,4-dicarboxylate + 3 O2 = pyrroloquinoline quinone + 2 H2O2 + 2 H2O + H(+) [RHEA:10692]
Member: PqqA peptide cyclase (EC 1.21.98.4). Genes: pqqE (CAK95_16060, A0A1W6ZSR3)
  [PQQ precursor protein] + S-adenosyl-L-methionine = E-Y cross-linked-[PQQ precursor protein] + 5'-deoxyadenosine + L-methionine + H(+) [RHEA:56836]
Other members. Genes: CAK95_03600 (A0A1W6ZLX3), CAK95_16040 (A0A1W6ZSR7), CAK95_16055 (A0A1W6ZT14), pqqB (CAK95_16045, A0A1W6ZUI5)
